Pathway: Integrated stress response (ISR) signaling pathway - Gallus gallus (chicken)
KEGG pathway gga04156
Organism: Gallus gallus (chicken) (Eukaryotes > Animals > Birds > Galliformes)
Projected from a reference pathway through KEGG orthologs, so not all of it need apply to this organism.
Class: Cellular Processes > Cell growth and death

Genes
  EIF2S1 (423279): eukaryotic translation initiation factor 2 subunit 1 [K03237]
  EIF2S2 (395295): eukaryotic translation initiation factor 2 subunit 2 [K03238]
  EIF2B1 (100857736): translation initiation factor eIF-2B subunit alpha [K03239]
  EIF2B5 (424948): translation initiation factor eIF-2B subunit epsilon isoform X1 [K03240]
  EIF2B3 (424587): translation initiation factor eIF-2B subunit gamma [K03241]
  EIF2S3 (418597): eukaryotic translation initiation factor 2 subunit 3 [K03242]
  EIF2B4 (425800): translation initiation factor eIF-2B subunit delta isoform X2 [K03680]
  EIF2B2 (423359): translation initiation factor eIF-2B subunit beta [K03754]
  HSPA9 (416183): stress-70 protein, mitochondrial precursor [K04043]
  HSPD1 (424059): 60 kDa heat shock protein, mitochondrial precursor [K04077; EC 5.6.1.7]
  HSP90AB1 (396188): heat shock cognate protein HSP 90-beta [K04079]
  HSP90AA1 (423463): heat shock protein HSP 90-alpha [K04079]
  ATF4 (395693): cyclic AMP-dependent transcription factor ATF-4 [K04374]
  DDIT3 (100857832): uncharacterized protein DDIT3 [K04452]
  TNFRSF10B (373904): tumor necrosis factor receptor superfamily member 10B precursor [K04722]
  PPP1CA (100858156): serine/threonine-protein phosphatase PP1-alpha catalytic subunit [K06269; EC 3.1.3.16]
  PPP1CB (396019): serine/threonine-protein phosphatase PP1-beta catalytic subunit [K06269; EC 3.1.3.16]
  PPP1CC (416872): serine/threonine-protein phosphatase PP1-gamma catalytic subunit [K06269; EC 3.1.3.16]
  MTOR (419455): serine/threonine-protein kinase mTOR [K07203; EC 2.7.11.1]
  RPTOR (428674): regulatory-associated protein of mTOR isoform X1 [K07204]
  CHAC2 (421221): putative glutathione-specific gamma-glutamylcyclotransferase 2 [K07232; EC 4.3.2.7]
  CHAC1 (423209): glutathione-specific gamma-glutamylcyclotransferase 1 [K07232; EC 4.3.2.7]
  MLST8 (416558): target of rapamycin complex subunit LST8 [K08266]
  DDIT4 (107053650): DNA damage-inducible transcript 4 protein [K08270]
  GABARAPL1 (769118): gamma-aminobutyric acid receptor-associated protein-like 1 [K08341]
  GABARAPL2 (770240): gamma-aminobutyric acid receptor-associated protein-like 2 [K08341]
  LONP1 (768942): lon protease homolog, mitochondrial [K08675; EC 3.4.21.53]
  EIF2AK3 (422930): eukaryotic translation initiation factor 2-alpha kinase 3 [K08860; EC 2.7.11.1]
  ATF3 (421369): activating transcription factor 3 [K09032]
  HSPA5 (396487): endoplasmic reticulum chaperone BiP precursor [K09490; EC 5.6.1.10]
  PMAIP1 (770077): phorbol-12-myristate-13-acetate-induced protein 1 [K10131]
  TELO2 (416757): telomere length regulation protein TEL2 homolog [K11137]
  EZZ34_mgt06 (39116928): tRNA-Met [K14230]
  EIF2AK1 (395360): eukaryotic translation initiation factor 2-alpha kinase 1 [K16194; EC 2.7.11.1]
  EIF2AK2 (395147): interferon-induced, double-stranded RNA-activated protein kinase [K16195; EC 2.7.11.1]
  EIF2AK4 (423285): eIF-2-alpha kinase GCN2 isoform X1 [K16196; EC 2.7.11.1]
  PPP1R15B (100857158): protein phosphatase 1 regulatory subunit 15B [K17558]
  GRB10 (420948): growth factor receptor-bound protein 10 [K20064]
  DEPTOR (419242): DEP domain-containing mTOR-interacting protein [K20402]
  DEPTOR (420357): DEP domain-containing mTOR-interacting protein [K20402]
  TTI1 (419296): TELO2-interacting protein 1 homolog [K20403]
  CHCHD2 (417544): coiled-coil-helix-coiled-coil-helix domain-containing protein 2 [K22758]
  CHCHD10 (416933): coiled-coil-helix-coiled-coil-helix domain-containing protein 10 [K22759]
  OMA1 (424670): metalloendopeptidase OMA1, mitochondrial [K23010; EC 3.4.24.-]
